Galactose metabolism in unclassified Ruminococcaceae (metagenomic species pangenome msp_0444)
Subsystem of Gut microbiome atlas model msp_0444, a genome-scale metabolic model of unclassified Ruminococcaceae (metagenomic species pangenome msp_0444). It holds 19 reactions.
The model file names no subsystems; reactions are grouped by the subsystem or pathway that their identifiers have in BiGG, VMH, KEGG or MetaCyc, so a group may be only a fragment of its pathway.

- UDP-glucose <=> UDP-galactose in the cytosol. UDPglucose 4-epimerase (EC 5.1.3.2), no gene assigned.
- UDP-galactose <=> UDP-D-galacto-1,4-furanose in the cytosol. UDP-D-galactopyranose furanomutase (EC 5.4.99.9), no gene assigned.
- UDP-glucose + D-Galactose 1-phosphate <=> UDP-galactose + Glucose-1-phosphate in the cytosol. UDPglucose:alpha-D-galactose-1-phosphate uridylyltransferase (EC 2.7.7.12), no gene assigned.
- 2-Dehydro-3-deoxy-D-galactonate 6-phosphate <=> Pyruvate + Glyceraldehyde3-phosphate in the cytosol. 2-Dehydro-3-deoxy-D-galactonate-6-phosphate (EC 4.1.2.21), no gene assigned.
- H2O + Galactosylglycerol => Glycerol + Galactose in the cytosol. Galactosylglycerol galactohydrolase (EC 3.2.1.22), no gene assigned.
- ATP + Galactose => ADP + D-Galactose 1-phosphate in the cytosol. ATP:D-galactose 1-phosphotransferase (EC 2.7.1.6), no gene assigned.
- H2O + Galactinol => Galactose + L-Inositol in the cytosol. 1-alpha-D-Galactosyl-myo-inositol galactohydrolase (EC 3.2.1.22), no gene assigned.
- H2O + Epimelibiose => Galactose + D-Mannose in the cytosol. Epimelibiose galactohydrolase (EC 3.2.1.22), no gene assigned.
- H2O + Melibiitol => Galactose + Sorbitol in the cytosol. Melibiitol galactohydrolase (EC 3.2.1.22), no gene assigned.
- ATP + D-Tagatose 6-phosphate => ADP + D-Tagatose 1,6-biphosphate in the cytosol. ATP:D-tagatose-6-phosphate 1-phosphotransferase (EC 2.7.1.11, 2.7.1.144, 2.7.1.145, 2.7.1.56), no gene assigned.
- ITP + D-Tagatose 6-phosphate <=> IDP + D-Tagatose 1,6-biphosphate in the cytosol. ITP:D-Tagatose 6-phosphate 1-phosphotransferase (EC 2.7.1.11), no gene assigned.
- CTP + D-Tagatose 6-phosphate => CDP + D-Tagatose 1,6-biphosphate in the cytosol. CTP:D-Tagatose 6-phosphate 1-phosphotransferase (EC 2.7.1.11), no gene assigned.
- UTP + D-Tagatose 6-phosphate => UDP + D-Tagatose 1,6-biphosphate in the cytosol. UTP:D-Tagatose 6-phosphate 1-phosphotransferase (EC 2.7.1.11), no gene assigned.
- H2O + Stachyose => Galactose + Melitose in the cytosol. a-galactosidase (stachyose) (EC 3.2.1.22), no gene assigned.
- H2O + Melitose => Sucrose + Galactose in the cytosol. Raffinose galactohydrolase (EC 3.2.1.22), no gene assigned.
- H2O + Sucrose => D-Glucose + D-Fructose in the cytosol. alpha-D-Glucoside glucohydrolase (EC 3.2.1.20, 3.2.1.26, 3.2.1.48), no gene assigned.
- H2O + Manninotriose => Galactose + Melibiose in the cytosol. rxn03838 (EC 3.2.1.22), no gene assigned.
- H2O + Melibiose => D-Glucose + Galactose in the cytosol. alpha-D-Glucoside glucohydrolase (EC 3.2.1.20, 3.2.1.22), no gene assigned.
- H+ + Dulcose + Protein N-pros-phosphohistidine => Galactitol 1-phosphate + Protein histidine in the cytosol. Protein-N(pai)-phosphohistidine:sugar N(pai)-phosphotransferase (EC 2.7.1.69), no gene assigned.